3-deoxy-D-manno-octulosonate biosynthesis in Martinezella paranaensis

Class: Carbohydrate biosynthesis. Proteins placed by automatic annotation (unreviewed entries).

Sub-pathway: 3-deoxy-D-manno-octulosonate from D-ribulose 5-phosphate
Step 2 of 3: 3-deoxy-8-phosphooctulonate synthase (EC 2.5.1.55). Genes: kdsA (GGD50_001039, A0A7W9CZU7)
  D-arabinose 5-phosphate + phosphoenolpyruvate + H2O = 3-deoxy-alpha-D-manno-2-octulosonate-8-phosphate + phosphate [RHEA:14053]
